Organism: Ornithinimicrobium pratense. Proteins placed by automatic annotation (unreviewed entries).

Other members. Genes: efp (FY030_08785, A0A5J6V4A5)

Pathway: polypeptide chain elongation (protein biosynthesis) in Ornithinimicrobium pratense.
